Organism: Agarivorans albus MKT 106. Proteins placed by automatic annotation (unreviewed entries).

Sub-pathway: protoheme from protoporphyrin-IX
Step 1 of 1: protoporphyrin ferrochelatase (EC 4.98.1.1); coproporphyrin ferrochelatase (EC 4.99.1.9). Genes: hemH (AALB_1354, R9PIS4)
  heme b + 2 H(+) = protoporphyrin IX + Fe(2+) [RHEA:22584]
  Fe-coproporphyrin III + 2 H(+) = coproporphyrin III + Fe(2+) [RHEA:49572]

Not placed at a step:
Other members. Genes: AALB_0388 (R9PGE8)

Pathway: protoheme biosynthesis (porphyrin-containing compound metabolism) in Agarivorans albus MKT 106.
